Organism: Oryza sativa Kitaake
Source: MapMan bin assignment (PLAZA 5.0)

Component Mic60 (1):
OsKitaake04g278200

Component Mic10 (1):
OsKitaake03g408500

Component DGS1 (3):
OsKitaake03g182100, OsKitaake03g196200, OsKitaake03g196300

MapMan bin: Lipid metabolism > glycerolipid biosynthesis > phosphatidylethanolamine > mitochondrial phosphatidylserine decarboxylation pathway > membrane juxtaposition-dependent route > MICOS complex
Identifier: 5.2.4.3.2.1
Parent bin: Lipid metabolism > glycerolipid biosynthesis > phosphatidylethanolamine > mitochondrial phosphatidylserine decarboxylation pathway > membrane juxtaposition-dependent route
Child terms with annotated genes: Lipid metabolism > glycerolipid biosynthesis > phosphatidylethanolamine > mitochondrial phosphatidylserine decarboxylation pathway > membrane juxtaposition-dependent route > MICOS complex > component Mic60 (1); Lipid metabolism > glycerolipid biosynthesis > phosphatidylethanolamine > mitochondrial phosphatidylserine decarboxylation pathway > membrane juxtaposition-dependent route > MICOS complex > component Mic10 (1); Lipid metabolism > glycerolipid biosynthesis > phosphatidylethanolamine > mitochondrial phosphatidylserine decarboxylation pathway > membrane juxtaposition-dependent route > MICOS complex > component DGS1 (3)
